# Valine, leucine and isoleucine biosynthesis - Phalacrocorax aristotelis (European shag)
KEGG pathway parx00290
Organism: Phalacrocorax aristotelis (European shag) (Eukaryotes > Animals > Birds > other Neoaves)
The steps and any description are KEGG's general ones. This genome's genes are matched to them by orthology.
Only part of this genome's gene assignments is listed here.
Class: Metabolism > Amino acid metabolism

[Reactions]
  3-Methyl-2-oxobutanoic acid => L-Valine. L-Valine + 2-Oxoglutarate <=> 3-Methyl-2-oxobutanoic acid + L-Glutamate (R01214, EC 2.6.1.42). Catalysed by branched-chain amino acid aminotransferase: 142051136, BCAT1 (142066634).
  (S)-3-Methyl-2-oxopentanoic acid => L-Isoleucine. L-Isoleucine + 2-Oxoglutarate <=> (S)-3-Methyl-2-oxopentanoic acid + L-Glutamate (R02199, EC 2.6.1.42). Catalysed by branched-chain amino acid aminotransferase: 142051136, BCAT1.
  L-Threonine => 2-Oxobutanoate. L-Threonine <=> 2-Oxobutanoate + Ammonia (R00996, EC 4.3.1.19). Catalysed by threonine dehydratase: 142064384; L-serine/L-threonine ammonia-lyase: SDSL (142064812).
  L-Leucine <=> 4-Methyl-2-oxopentanoate. L-Leucine + 2-Oxoglutarate <=> 4-Methyl-2-oxopentanoate + L-Glutamate (R01090, EC 2.6.1.42). Catalysed by branched-chain amino acid aminotransferase: 142051136, BCAT1.
